# Protein biosynthesis > organelle machinery > translation elongation > elongation factor (EF-G)

Organism: Oryza brachyantha
Source: MapMan bin assignment (PLAZA 5.0)

Genes assigned to this bin (2):
- LOC102714994 (elongation factor G, mitochondrial)
- LOC102717429 (elongation factor G-2, chloroplastic)

Identifier: 17.7.4.3
Parent bin: Protein biosynthesis > organelle machinery > translation elongation
